Pentose phosphate pathway in Paenibacillus rhizophilus

Class: Carbohydrate degradation. Proteins placed by automatic annotation (unreviewed entries).

Sub-pathway: D-ribose 5-phosphate from D-ribulose 5-phosphate (non-oxidative stage)
Step 1 of 1: ribose-5-phosphate isomerase (EC 5.3.1.6). Genes: rpiA (EH198_05135, A0A3N9PD12)
  aldehydo-D-ribose 5-phosphate = D-ribulose 5-phosphate [RHEA:14657]

Sub-pathway: D-glyceraldehyde 3-phosphate and beta-D-fructose 6-phosphate from D-ribose 5-phosphate and D-xylulose 5-phosphate (non-oxidative stage)
Step 2 of 3: transaldolase (EC 2.2.1.2). Genes: fsa (EH198_05160, A0A3N9PFG7)
  D-sedoheptulose 7-phosphate + D-glyceraldehyde 3-phosphate = D-erythrose 4-phosphate + beta-D-fructose 6-phosphate [RHEA:17053]

Sub-pathway: D-ribulose 5-phosphate from D-glucose 6-phosphate (oxidative stage)
Step 1 of 3: glucose-6-phosphate dehydrogenase (NADP(+)) (EC 1.1.1.49); glucose-6-phosphate dehydrogenase [NAD(P)(+)] (EC 1.1.1.363). Genes: zwf (EH198_22795, A0A3N9NYB4)
  D-glucose 6-phosphate + NADP(+) = 6-phospho-D-glucono-1,5-lactone + NADPH + H(+) [RHEA:15841]
Step 3 of 3: phosphogluconate dehydrogenase (NADP(+)-dependent, decarboxylating) (EC 1.1.1.44). Genes: gndA (EH198_12320, A0A3N9P4L9), gndA (EH198_12745, A0A3N9P5Y8)
  6-phospho-D-gluconate + NADP(+) = D-ribulose 5-phosphate + CO2 + NADPH [RHEA:10116]
